Path2Models BMID000000141280: Chloroalkane and chloroalkene degradation
Organism: Shewanella putrefaciens (strain CN-32 / ATCC BAA-453)
8 reactions and 5 genes.
The model assigns no subsystems; reactions are grouped by the KEGG pathway of their KEGG reaction, so a group may be only a fragment of its pathway. Arrows are two-way because the pipeline did not curate directions.

reaction | equation | compartment | EC | gene rule | PMID
MNXR16045_i: trans-1,3-Dichloropropene chlorohydrolase | H2O + (E)-1,3-dichloropropene ⇌ H(+) + Cl(-) + 3-chloroprop-2-en-1-ol | intracellular | 3.8.1.5 | Sputcn32_1446 | -
MNXR15972_i: trans-3-Chloro-2-propene-1-ol:NAD+ oxidoreductase | H(+) + NADH(2-) + trans-3-Chloroallyl aldehyde ⇌ 3-chloroprop-2-en-1-ol + NAD(+) | intracellular | 1.1.1.1 | Sputcn32_1244 or Sputcn32_1811 or Sputcn32_2174 | -
MNXR15973_i: cis-3-chloro-2-propene-1-ol:NAD+ oxidoreductase | H(+) + NADH(2-) + cis-3-Chloroallyl aldehyde ⇌ cis-3-chloroprop-2-en-1-ol + NAD(+) | intracellular | 1.1.1.1 | Sputcn32_1244 or Sputcn32_1811 or Sputcn32_2174 | -
MNXR16046_i: cis-1,3-Dichloropropene chlorohydrolase | H2O + (Z)-1,3-dichloropropene ⇌ H(+) + Cl(-) + cis-3-chloroprop-2-en-1-ol | intracellular | 3.8.1.5 | Sputcn32_1446 | -
MNXR9958_i: 1,2-Dichloroethane halidohydrolase | H2O + 1,2-dichloroethane ⇌ H(+) + 2-chloroethanol + Cl(-) | intracellular | 3.8.1.5 | Sputcn32_1446 | -
MNXR16009_i: Chloroacetaldehyde:NAD+ oxidoreductase | 2 H(+) + NADH(2-) + chloroacetate ⇌ chloroacetaldehyde + H2O + NAD(+) | intracellular | 1.2.1.-, 1.2.1.3 | Sputcn32_0364 | -
MNXR15975_i: R05237 | H2O + trans-3-Chloroallyl aldehyde ⇌ 2 H(+) + 3-chloroacrylate | intracellular | 1.2.1.3 | Sputcn32_0364 | -
MNXR59811_i: R05238 | H2O + cis-3-Chloroallyl aldehyde ⇌ 2 H(+) + cis-3-Chloroacrylic acid | intracellular | 1.2.1.3 | Sputcn32_0364 | -

Genes: Sputcn32_1446, Sputcn32_1244, Sputcn32_1811, Sputcn32_2174, Sputcn32_0364